EMBL GEMs Defluviimonas indica DSM 24802: Cell Envelope Biosynthesis
Organism: Defluviimonas indica DSM 24802
105 reactions and 42 genes.
The model file names no subsystems; reactions are grouped by the subsystem or pathway that their identifiers have in BiGG, VMH, KEGG or MetaCyc, so a group may be only a fragment of its pathway.

reaction | equation | compartment | EC | gene rule | PMID
3OAR40: 3-oxoacyl-[acyl-carrier-protein] reductase (n-C4:0) | Acetoacetyl-ACP + H+ + NADPH <=> (3R)-3-Hydroxyacyl-[acyl-carrier protein] + NADP+ | cytosol | 1.1.1.100 | WP_035838291.1 or WP_035838573.1 or WP_035842053.1 or WP_035843060.1 or WP_035846715.1 or WP_051646246.1 | -
3HAD40: 3-hydroxyacyl-[acyl-carrier-protein] dehydratase (n-C4:0) | (3R)-3-Hydroxyacyl-[acyl-carrier protein] => But-2-enoyl-[acyl-carrier protein] + H2O | cytosol | 4.2.1.58 | WP_035844369.1 or WP_035845332.1 | -
EAR40x: Enoyl-[acyl-carrier-protein] reductase (NADH) (n-C4:0) | But-2-enoyl-[acyl-carrier protein] + H+ + NADH => Butyryl-ACP (n-C4:0ACP) + NAD+ | cytosol | 2.3.1.- | WP_035838041.1 or WP_035845334.1 | -
3OAS60: 3-oxoacyl-[acyl-carrier-protein] synthase (n-C6:0) | Butyryl-ACP (n-C4:0ACP) + H+ + Malonyl-[acyl-carrier protein] => 3-Oxohexanoyl-[acyl-carrier protein] + Acyl carrier protein + CO2 | cytosol | 2.3.1.86 | WP_035843064.1 or WP_035843421.1 or WP_035843523.1 or WP_035845333.1 | -
3OAR60: 3-oxoacyl-[acyl-carrier-protein] reductase (n-C6:0) | 3-Oxohexanoyl-[acyl-carrier protein] + H+ + NADPH <=> (R)-3-Hydroxyhexanoyl-[acyl-carrier protein] + NADP+ | cytosol | 2.3.1.86 | WP_035838291.1 or WP_035838573.1 or WP_035842053.1 or WP_035843060.1 or WP_035846715.1 or WP_051646246.1 | -
3HAD60: 3-hydroxyacyl-[acyl-carrier-protein] dehydratase (n-C6:0) | (R)-3-Hydroxyhexanoyl-[acyl-carrier protein] => H2O + Trans-Hex-2-enoyl-[acyl-carrier protein] | cytosol | 4.2.1.59 | WP_035844369.1 or WP_035845332.1 | -
EAR60x: Enoyl-[acyl-carrier-protein] reductase (NADH) (n-C6:0) | H+ + NADH + Trans-Hex-2-enoyl-[acyl-carrier protein] => Hexanoyl-ACP (n-C6:0ACP) + NAD+ | cytosol | 2.3.1.- | WP_035838041.1 or WP_035845334.1 | -
3OAS80: 3-oxoacyl-[acyl-carrier-protein] synthase (n-C8:0) | H+ + Hexanoyl-ACP (n-C6:0ACP) + Malonyl-[acyl-carrier protein] => 3-Oxooctanoyl-[acyl-carrier protein] + Acyl carrier protein + CO2 | cytosol | 2.3.1.86 | WP_035843064.1 or WP_035843421.1 or WP_035843523.1 or WP_035845333.1 | -
3OAR80: 3-oxoacyl-[acyl-carrier-protein] reductase (n-C8:0) | 3-Oxooctanoyl-[acyl-carrier protein] + H+ + NADPH <=> (R)-3-Hydroxyoctanoyl-[acyl-carrier protein] + NADP+ | cytosol | 2.3.1.86 | WP_035838291.1 or WP_035838573.1 or WP_035842053.1 or WP_035843060.1 or WP_035846715.1 or WP_051646246.1 | -
3HAD80: 3-hydroxyacyl-[acyl-carrier-protein] dehydratase (n-C8:0) | (R)-3-Hydroxyoctanoyl-[acyl-carrier protein] => H2O + Trans-Oct-2-enoyl-[acyl-carrier protein] | cytosol | 4.2.1.59 | WP_035844369.1 or WP_035845332.1 | -
EAR80x: Enoyl-[acyl-carrier-protein] reductase (NADH) (n-C8:0) | H+ + NADH + Trans-Oct-2-enoyl-[acyl-carrier protein] => NAD+ + Octanoyl-ACP (n-C8:0ACP) | cytosol | 2.3.1.- | WP_035838041.1 or WP_035845334.1 | -
3OAS100: 3-oxoacyl-[acyl-carrier-protein] synthase (n-C10:0) | H+ + Malonyl-[acyl-carrier protein] + Octanoyl-ACP (n-C8:0ACP) => 3-Oxodecanoyl-[acyl-carrier protein] + Acyl carrier protein + CO2 | cytosol | 2.3.1.86 | WP_035843064.1 or WP_035843421.1 or WP_035843523.1 or WP_035845333.1 | -
3OAR100: 3-oxoacyl-[acyl-carrier-protein] reductase (n-C10:0) | 3-Oxodecanoyl-[acyl-carrier protein] + H+ + NADPH <=> (R)-3-Hydroxydecanoyl-[acyl-carrier protein] + NADP+ | cytosol | 2.3.1.86 | WP_035838291.1 or WP_035838573.1 or WP_035842053.1 or WP_035843060.1 or WP_035846715.1 or WP_051646246.1 | -
3HAD100: 3-hydroxyacyl-[acyl-carrier-protein] dehydratase (n-C10:0) | (R)-3-Hydroxydecanoyl-[acyl-carrier protein] => H2O + Trans-Dec-2-enoyl-[acyl-carrier protein] | cytosol | 4.2.1.59 | WP_035844369.1 or WP_035845332.1 | -
EAR100x: Enoyl-[acyl-carrier-protein] reductase (NADH) (n-C10:0) | H+ + NADH + Trans-Dec-2-enoyl-[acyl-carrier protein] => Decanoyl-ACP (n-C10:0ACP) + NAD+ | cytosol | 2.3.1.- | WP_035838041.1 or WP_035845334.1 | -
3OAS120: 3-oxoacyl-[acyl-carrier-protein] synthase (n-C12:0) | Decanoyl-ACP (n-C10:0ACP) + H+ + Malonyl-[acyl-carrier protein] => 3-Oxododecanoyl-[acyl-carrier protein] + Acyl carrier protein + CO2 | cytosol | 2.3.1.86 | WP_035843064.1 or WP_035843421.1 or WP_035843523.1 or WP_035845333.1 | -
3OAR120: 3-oxoacyl-[acyl-carrier-protein] reductase (n-C12:0) | 3-Oxododecanoyl-[acyl-carrier protein] + H+ + NADPH <=> (R)-3-Hydroxydodecanoyl-[acyl-carrier protein] + NADP+ | cytosol | 2.3.1.86 | WP_035838291.1 or WP_035838573.1 or WP_035842053.1 or WP_035843060.1 or WP_035846715.1 or WP_051646246.1 | -
3HAD120: 3-hydroxyacyl-[acyl-carrier-protein] dehydratase (n-C12:0) | (R)-3-Hydroxydodecanoyl-[acyl-carrier protein] => H2O + Trans-Dodec-2-enoyl-[acyl-carrier protein] | cytosol | 4.2.1.59 | WP_035844369.1 or WP_035845332.1 | -
EAR120x: Enoyl-[acyl-carrier-protein] reductase (NADH) (n-C12:0) | H+ + NADH + Trans-Dodec-2-enoyl-[acyl-carrier protein] => Dodecanoyl-ACP (n-C12:0ACP) + NAD+ | cytosol | 2.3.1.- | WP_035838041.1 or WP_035845334.1 | -
3OAS140: 3-oxoacyl-[acyl-carrier-protein] synthase (n-C14:0) | Dodecanoyl-ACP (n-C12:0ACP) + H+ + Malonyl-[acyl-carrier protein] => 3-Oxotetradecanoyl-[acyl-carrier protein] + Acyl carrier protein + CO2 | cytosol | 2.3.1.86 | WP_035843064.1 or WP_035843421.1 or WP_035843523.1 or WP_035845333.1 | -
3OAR140: 3-oxoacyl-[acyl-carrier-protein] reductase (n-C14:0) | 3-Oxotetradecanoyl-[acyl-carrier protein] + H+ + NADPH <=> (R)-3-Hydroxytetradecanoyl-[acyl-carrier protein] + NADP+ | cytosol | 2.3.1.86 | WP_035838291.1 or WP_035838573.1 or WP_035842053.1 or WP_035843060.1 or WP_035846715.1 or WP_051646246.1 | -
3HAD140: 3-hydroxyacyl-[acyl-carrier-protein] dehydratase (n-C14:0) | (R)-3-Hydroxytetradecanoyl-[acyl-carrier protein] => H2O + Trans-Tetradec-2-enoyl-[acyl-carrier protein] | cytosol | 4.2.1.59 | WP_035844369.1 or WP_035845332.1 | -
EAR140x: Enoyl-[acyl-carrier-protein] reductase (NADH) (n-C14:0) | H+ + NADH + Trans-Tetradec-2-enoyl-[acyl-carrier protein] => Myristoyl-ACP (n-C14:0ACP) + NAD+ | cytosol | 2.3.1.- | WP_035838041.1 or WP_035845334.1 | -
3OAS160: 3-oxoacyl-[acyl-carrier-protein] synthase (n-C16:0) | H+ + Malonyl-[acyl-carrier protein] + Myristoyl-ACP (n-C14:0ACP) => 3-Oxohexadecanoyl-[acyl-carrier protein] + Acyl carrier protein + CO2 | cytosol | 2.3.1.86 | WP_035843064.1 or WP_035843421.1 or WP_035843523.1 or WP_035845333.1 | -
3OAR160: 3-oxoacyl-[acyl-carrier-protein] reductase (n-C16:0) | 3-Oxohexadecanoyl-[acyl-carrier protein] + H+ + NADPH <=> R-3-hydroxypalmitoyl-[acyl-carrier protein] + NADP+ | cytosol | 2.3.1.86 | WP_035838291.1 or WP_035838573.1 or WP_035842053.1 or WP_035843060.1 or WP_035846715.1 or WP_051646246.1 | -
3HAD160: 3-hydroxyacyl-[acyl-carrier-protein] dehydratase (n-C16:0) | R-3-hydroxypalmitoyl-[acyl-carrier protein] => H2O + Trans-Hexadec-2-enoyl-[acyl-carrier protein] | cytosol | 4.2.1.59 | WP_035844369.1 or WP_035845332.1 | -
EAR160x: Enoyl-[acyl-carrier-protein] reductase (NADH) (n-C16:0) | H+ + NADH + Trans-Hexadec-2-enoyl-[acyl-carrier protein] => NAD+ + Palmitoyl-ACP (n-C16:0ACP) | cytosol | 1.3.1.9 | WP_035838041.1 or WP_035845334.1 | -
3OAS180: 3-oxoacyl-[acyl-carrier-protein] synthase (n-C18:0) | H+ + Malonyl-[acyl-carrier protein] + Palmitoyl-ACP (n-C16:0ACP) => 3-Oxooctadecanoyl-[acyl-carrier protein] + Acyl carrier protein + CO2 | cytosol | 2.3.1.41 | WP_035843064.1 or WP_035843421.1 or WP_035843523.1 or WP_035845333.1 | -
3OAR180: 3-oxoacyl-[acyl-carrier-protein] reductase (n-C18:0) | 3-Oxooctadecanoyl-[acyl-carrier protein] + H+ + NADPH <=> (R)-3-Hydroxyoctadecanoyl-[acyl-carrier protein] + NADP+ | cytosol | 1.1.1.100 | WP_035838291.1 or WP_035838573.1 or WP_035842053.1 or WP_035843060.1 or WP_035846715.1 or WP_051646246.1 | -
3HAD180: 3-hydroxyacyl-[acyl-carrier-protein] dehydratase (n-C18:0) | (R)-3-Hydroxyoctadecanoyl-[acyl-carrier protein] => H2O + Trans-octadec-2-enoyl-[acyl-carrier protein] | cytosol | 4.2.1.61 | WP_035844369.1 or WP_035845332.1 | -
EAR180x: Enoyl-[acyl-carrier-protein] reductase (NADH) (n-C18:0) | H+ + NADH + Trans-octadec-2-enoyl-[acyl-carrier protein] => NAD+ + Octadecanoyl-ACP (n-C18:0ACP) | cytosol | 1.3.1.9 | WP_035838041.1 or WP_035845334.1 | -
EAR180y: Enoyl-[acyl-carrier-protein] reductase (NADPH) (n-C18:0) | H+ + NADPH + Trans-octadec-2-enoyl-[acyl-carrier protein] => NADP+ + Octadecanoyl-ACP (n-C18:0ACP) | cytosol | 1.3.1.10 | WP_035838041.1 or WP_035845334.1 | -
AACPS2: Acyl-[acyl-carrier-protein] synthetase  (n-C14:1) | Acyl carrier protein + ATP + Tetradecenoate (n-C14:1) => AMP + Diphosphate + Cis-tetradec-7-enoyl-[acyl-carrier protein] (n-C14:1) | cytosol | 6.2.1.20 | - | -
3OAS161: 3-oxoacyl-[acyl-carrier-protein] synthase (n-C16:1) | H+ + Malonyl-[acyl-carrier protein] + Cis-tetradec-7-enoyl-[acyl-carrier protein] (n-C14:1) => 3-oxo-cis-palm-9-eoyl-[acyl-carrier protein] + Acyl carrier protein + CO2 | cytosol | 2.3.1.41 | WP_035843064.1 or WP_035843421.1 or WP_035843523.1 or WP_035845333.1 | -
3OAR161: 3-oxoacyl-[acyl-carrier-protein] reductase (n-C16:1) | 3-oxo-cis-palm-9-eoyl-[acyl-carrier protein] + H+ + NADPH => (R)-3-hydroxy-cis-palm-9-eoyl-[acyl-carrier protein] + NADP+ | cytosol | 1.1.1.100 | WP_035838291.1 or WP_035838573.1 or WP_035842053.1 or WP_035843060.1 or WP_035846715.1 or WP_051646246.1 | -
3HAD161: 3-hydroxyacyl-[acyl-carrier-protein] dehydratase (n-C16:1) | (R)-3-hydroxy-cis-palm-9-eoyl-[acyl-carrier protein] => H2O + Trans-3-cis-9-palmitoleoyl-[acyl-carrier protein] | cytosol | 4.2.1.61 | WP_035844369.1 or WP_035845332.1 | -
EAR161x: Enoyl-[acyl-carrier-protein] reductase (NADH) (n-C16:1) | H+ + NADH + Trans-3-cis-9-palmitoleoyl-[acyl-carrier protein] => Cis-hexadec-9-enoyl-[acyl-carrier protein] (n-C16:1) + NAD+ | cytosol | 1.3.1.9 | WP_035838041.1 or WP_035845334.1 | -
3OAS181: 3-oxoacyl-[acyl-carrier-protein] synthase (n-C18:1) | H+ + Cis-hexadec-9-enoyl-[acyl-carrier protein] (n-C16:1) + Malonyl-[acyl-carrier protein] => 3-oxo-cis-vacc-11-enoyl-[acyl-carrier protein] + Acyl carrier protein + CO2 | cytosol | 2.3.1.179 | WP_035843064.1 or WP_035843421.1 or WP_035843523.1 or WP_035845333.1 | -
3OAR181: 3-oxoacyl-[acyl-carrier-protein] reductase (n-C18:1) | 3-oxo-cis-vacc-11-enoyl-[acyl-carrier protein] + H+ + NADPH => (R)-3-hydroxy-cis-vacc-11-enoyl-[acyl-carrier protein] + NADP+ | cytosol | 1.1.1.100 | WP_035838291.1 or WP_035838573.1 or WP_035842053.1 or WP_035843060.1 or WP_035846715.1 or WP_051646246.1 | -
3HAD181: 3-hydroxyacyl-[acyl-carrier-protein] dehydratase (n-C18:1) | (R)-3-hydroxy-cis-vacc-11-enoyl-[acyl-carrier protein] => H2O + Trans-3-cis-11-vacceoyl-[acyl-carrier protein] | cytosol | 4.2.1.61 | WP_035844369.1 or WP_035845332.1 | -
EAR181x: Enoyl-[acyl-carrier-protein] reductase (NADH) (n-C18:1) | H+ + NADH + Trans-3-cis-11-vacceoyl-[acyl-carrier protein] => NAD+ + Cis-octadec-11-enoyl-[acyl-carrier protein] (n-C18:1) | cytosol | 1.3.1.9 | WP_035838041.1 or WP_035845334.1 | -
EAR181y: Enoyl-[acyl-carrier-protein] reductase (NADPH) (n-C18:1) | H+ + NADPH + Trans-3-cis-11-vacceoyl-[acyl-carrier protein] => NADP+ + Cis-octadec-11-enoyl-[acyl-carrier protein] (n-C18:1) | cytosol | 1.3.1.10 | WP_035838041.1 or WP_035845334.1 | -
AACPS7: Acyl-[acyl-carrier-protein] synthetase  (n-C12:0) | Acyl carrier protein + ATP + Dodecanoate (n-C12:0) => AMP + Dodecanoyl-ACP (n-C12:0ACP) + Diphosphate | cytosol | 6.2.1. | - | -
AACPS9: Acyl-[acyl-carrier-protein] synthetase  (n-C8:0) | Acyl carrier protein + ATP + Octanoate (n-C8:0) => AMP + Octanoyl-ACP (n-C8:0ACP) + Diphosphate | cytosol | 6.2.1. | - | -
EAR161y: Enoyl-[acyl-carrier-protein] reductase (NADPH) (n-C16:1) | H+ + NADPH + Trans-3-cis-9-palmitoleoyl-[acyl-carrier protein] => Cis-hexadec-9-enoyl-[acyl-carrier protein] (n-C16:1) + NADP+ | cytosol | 1.3.1.10 | WP_035838041.1 or WP_035845334.1 | -
EAR160y: Enoyl-[acyl-carrier-protein] reductase (NADPH) (n-C16:0) | H+ + NADPH + Trans-Hexadec-2-enoyl-[acyl-carrier protein] => NADP+ + Palmitoyl-ACP (n-C16:0ACP) | cytosol | 1.3.1.10 | WP_035838041.1 or WP_035845334.1 | -
EAR140y: Enoyl-[acyl-carrier-protein] reductase (NADPH) (n-C14:0) | H+ + NADPH + Trans-Tetradec-2-enoyl-[acyl-carrier protein] => Myristoyl-ACP (n-C14:0ACP) + NADP+ | cytosol | 2.3.1.86 | WP_035838041.1 or WP_035845334.1 | -
EAR120y: Enoyl-[acyl-carrier-protein] reductase (NADPH) (n-C12:0) | H+ + NADPH + Trans-Dodec-2-enoyl-[acyl-carrier protein] => Dodecanoyl-ACP (n-C12:0ACP) + NADP+ | cytosol | 2.3.1.86 | WP_035838041.1 or WP_035845334.1 | -
EAR100y: Enoyl-[acyl-carrier-protein] reductase (NADPH) (n-C10:0) | H+ + NADPH + Trans-Dec-2-enoyl-[acyl-carrier protein] => Decanoyl-ACP (n-C10:0ACP) + NADP+ | cytosol | 2.3.1.86 | WP_035838041.1 or WP_035845334.1 | -
T2DECAI: Trans-2-decenoyl-ACP isomerase | Trans-Dec-2-enoyl-[acyl-carrier protein] <=> Cis-dec-3-enoyl-[acyl-carrier protein] (n-C10:1) | cytosol | - | WP_035844369.1 or WP_035845332.1 | -
3OAS121: 3-oxoacyl-[acyl-carrier-protein] synthase (n-C12:1) | Cis-dec-3-enoyl-[acyl-carrier protein] (n-C10:1) + H+ + Malonyl-[acyl-carrier protein] => 3-oxo-cis-dodec-5-enoyl-[acyl-carrier protein] + Acyl carrier protein + CO2 | cytosol | 2.3.1.41 | WP_035843064.1 or WP_035843421.1 or WP_035843523.1 or WP_035845333.1 | -
3OAR121: 3-oxoacyl-[acyl-carrier-protein] reductase (n-C12:1) | 3-oxo-cis-dodec-5-enoyl-[acyl-carrier protein] + H+ + NADPH => (R)-3-hydroxy-cis-dodec-5-enoyl-[acyl-carrier protein] + NADP+ | cytosol | 1.1.1.100 | WP_035838291.1 or WP_035838573.1 or WP_035842053.1 or WP_035843060.1 or WP_035846715.1 or WP_051646246.1 | -
3HAD121: 3-hydroxyacyl-[acyl-carrier-protein] dehydratase (n-C12:1) | (R)-3-hydroxy-cis-dodec-5-enoyl-[acyl-carrier protein] => H2O + Trans-3-cis-5-dodecenoyl-[acyl-carrier protein] | cytosol | 4.2.1.61 | WP_035844369.1 or WP_035845332.1 | -
EAR121x: Enoyl-[acyl-carrier-protein] reductase (NADH) (n-C12:1) | H+ + NADH + Trans-3-cis-5-dodecenoyl-[acyl-carrier protein] => Cis-dodec-5-enoyl-[acyl-carrier protein] (n-C12:1) + NAD+ | cytosol | 1.3.1.9 | WP_035838041.1 or WP_035845334.1 | -
3OAS141: 3-oxoacyl-[acyl-carrier-protein] synthase (n-C14:1) | Cis-dodec-5-enoyl-[acyl-carrier protein] (n-C12:1) + H+ + Malonyl-[acyl-carrier protein] => 3-oxo-cis-myristol-7-eoyl-[acyl-carrier protein] + Acyl carrier protein + CO2 | cytosol | 2.3.1.41 | WP_035843064.1 or WP_035843421.1 or WP_035843523.1 or WP_035845333.1 | -
3OAR141: 3-oxoacyl-[acyl-carrier-protein] reductase (n-C14:1) | 3-oxo-cis-myristol-7-eoyl-[acyl-carrier protein] + H+ + NADPH => (R)-3-hydroxy-cis-myristol-7-eoyl-[acyl-carrier protein] + NADP+ | cytosol | 1.1.1.100 | WP_035838291.1 or WP_035838573.1 or WP_035842053.1 or WP_035843060.1 or WP_035846715.1 or WP_051646246.1 | -
3HAD141: 3-hydroxyacyl-[acyl-carrier-protein] dehydratase (n-C14:1) | (R)-3-hydroxy-cis-myristol-7-eoyl-[acyl-carrier protein] => H2O + Trans-3-cis-7-myristoleoyl-[acyl-carrier protein] | cytosol | 4.2.1.61 | WP_035844369.1 or WP_035845332.1 | -
EAR141x: Enoyl-[acyl-carrier-protein] reductase (NADH) (n-C14:1) | H+ + NADH + Trans-3-cis-7-myristoleoyl-[acyl-carrier protein] => NAD+ + Cis-tetradec-7-enoyl-[acyl-carrier protein] (n-C14:1) | cytosol | 1.3.1.9 | WP_035838041.1 or WP_035845334.1 | -
EAR141y: Enoyl-[acyl-carrier-protein] reductase (NADPH) (n-C14:1) | H+ + NADPH + Trans-3-cis-7-myristoleoyl-[acyl-carrier protein] => NADP+ + Cis-tetradec-7-enoyl-[acyl-carrier protein] (n-C14:1) | cytosol | 1.3.1.10 | WP_035838041.1 or WP_035845334.1 | -
EAR121y: Enoyl-[acyl-carrier-protein] reductase (NADPH) (n-C12:1) | H+ + NADPH + Trans-3-cis-5-dodecenoyl-[acyl-carrier protein] => Cis-dodec-5-enoyl-[acyl-carrier protein] (n-C12:1) + NADP+ | cytosol | 1.3.1.10 | WP_035838041.1 or WP_035845334.1 | -
EAR80y: Enoyl-[acyl-carrier-protein] reductase (NADPH) (n-C8:0) | H+ + NADPH + Trans-Oct-2-enoyl-[acyl-carrier protein] => NADP+ + Octanoyl-ACP (n-C8:0ACP) | cytosol | 2.3.1.86 | WP_035838041.1 or WP_035845334.1 | -
EAR60y: Enoyl-[acyl-carrier-protein] reductase (NADPH) (n-C6:0) | H+ + NADPH + Trans-Hex-2-enoyl-[acyl-carrier protein] => Hexanoyl-ACP (n-C6:0ACP) + NADP+ | cytosol | 2.3.1.86 | WP_035838041.1 or WP_035845334.1 | -
EAR40y: Enoyl-[acyl-carrier-protein] reductase (NADPH) (n-C4:0) | But-2-enoyl-[acyl-carrier protein] + H+ + NADPH => Butyryl-ACP (n-C4:0ACP) + NADP+ | cytosol | 2.3.1.86 | WP_035838041.1 or WP_035845334.1 | -
ALAALAr: D-alanine-D-alanine ligase (reversible) | 2 D-Alanine + ATP <=> ADP + D-Alanyl-D-alanine + H+ + Phosphate | cytosol | 6.3.2.4 | WP_081825048.1 | -
UGMDDS: UDP-N-acetylmuramoyl-L-alanyl-D-glutamyl-meso-2,6-diaminopimeloyl-D-alanyl-D-alanine synthetase | D-Alanyl-D-alanine + ATP + UDP-N-acetylmuramoyl-L-alanyl-D-gamma-glutamyl-meso-2,6-diaminopimelate => ADP + H+ + Phosphate + UDP-N-acetylmuramoyl-L-alanyl-D-glutamyl-meso-2,6-diaminopimeloyl-D-alanyl-D-alanine | cytosol | 6.3.2.10 | WP_035845709.1 | -
PAPPT3: Phospho-N-acetylmuramoyl-pentapeptide-transferase (meso-2,6-diaminopimelate) | Undecaprenyl phosphate + UDP-N-acetylmuramoyl-L-alanyl-D-glutamyl-meso-2,6-diaminopimeloyl-D-alanyl-D-alanine => Undecaprenyl-diphospho-N-acetylmuramoyl-L-alanyl-D-glutamyl-meso-2,6-diaminopimeloyl-D-alanyl-D-alanine + UMP | cytosol | 2.7.8.13 | WP_035845707.1 | -
UAGPT3: UDP-N-acetylglucosamine-N-acetylmuramyl-(pentapeptide)pyrophosphoryl-undecaprenol N-acetylglucosamine transferase | UDP-N-acetyl-D-glucosamine + Undecaprenyl-diphospho-N-acetylmuramoyl-L-alanyl-D-glutamyl-meso-2,6-diaminopimeloyl-D-alanyl-D-alanine => H+ + Undecaprenyl-diphospho-N-acetylmuramoyl-(N-acetylglucosamine)-L-ala-D-glu-meso-2,6-diaminopimeloyl-D-ala-D-ala + UDP | cytosol | 2.4.1.227 | WP_035845700.1 | -
FACOAL100t2pp: Fatty-acid-CoA ligase (decanoate transport via vectoral Co-A coupling) | ATP [cytosol] + CoA [cytosol] + Decanoate (n-C10:0) [periplasm] + H+ [periplasm] => AMP [cytosol] + Decanoyl-CoA (n-C10:0CoA) [cytosol] + H+ [cytosol] + Diphosphate [cytosol] | several | - | WP_035838295.1 or WP_035844527.1 or WP_035846833.1 or WP_035846936.1 or WP_051646230.1 | -
FACOAE100: Fatty-acid-CoA thioesterase (decanoate) | Decanoyl-CoA (n-C10:0CoA) + H2O => CoA + Decanoate (n-C10:0) + H+ | cytosol | 3.1.2.2 | WP_081824892.1 | -
FACOAL120t2pp: Fatty-acid-CoA ligase (dodecanoate transport via vectoral Co-A coupling) | ATP [cytosol] + CoA [cytosol] + Dodecanoate (n-C12:0) [periplasm] + H+ [periplasm] => AMP [cytosol] + Dodecanoyl-CoA (n-C12:0CoA) [cytosol] + H+ [cytosol] + Diphosphate [cytosol] | several | - | WP_035838295.1 or WP_035844527.1 or WP_035846833.1 or WP_035846936.1 or WP_051646230.1 | -
FACOAE120: Fatty-acid-CoA thioesterase (dodecanoate) | Dodecanoyl-CoA (n-C12:0CoA) + H2O => CoA + Dodecanoate (n-C12:0) + H+ | cytosol | 3.1.2.2 | WP_081824892.1 | -
FACOAL140t2pp: Fatty-acid-CoA ligase (tetradecanoate transport via vectoral Co-A coupling) | ATP [cytosol] + CoA [cytosol] + H+ [periplasm] + Tetradecanoate (n-C14:0) [periplasm] => AMP [cytosol] + H+ [cytosol] + Diphosphate [cytosol] + Tetradecanoyl-CoA (n-C14:0CoA) [cytosol] | several | - | WP_035838295.1 or WP_035844527.1 or WP_035846833.1 or WP_035846936.1 or WP_051646230.1 | -
FACOAE140: Fatty-acid-CoA thioesterase (tetradecanoate) | H2O + Tetradecanoyl-CoA (n-C14:0CoA) => CoA + H+ + Tetradecanoate (n-C14:0) | cytosol | 3.1.2.2 | WP_081824892.1 | -
FACOAL141t2pp: Fatty-acid-CoA ligase (tetradecenoate transport via vectoral Co-A coupling) | ATP [cytosol] + CoA [cytosol] + H+ [periplasm] + Tetradecenoate (n-C14:1) [periplasm] => AMP [cytosol] + H+ [cytosol] + Diphosphate [cytosol] + Tetradecenoyl-CoA (n-C14:1CoA) [cytosol] | several | - | WP_035838295.1 or WP_035846936.1 or WP_051646230.1 | -
FACOAE141: Fatty-acid-CoA thioesterase (tetradecenoate) | H2O + Tetradecenoyl-CoA (n-C14:1CoA) => CoA + H+ + Tetradecenoate (n-C14:1) | cytosol | - | WP_081824892.1 | -
FACOAL160t2pp: Fatty-acid-CoA ligase (hexadecanoate transport via vectoral Co-A coupling) | ATP [cytosol] + CoA [cytosol] + H+ [periplasm] + Hexadecanoate (n-C16:0) [periplasm] => AMP [cytosol] + H+ [cytosol] + Palmitoyl-CoA (n-C16:0CoA) [cytosol] + Diphosphate [cytosol] | several | - | WP_035838295.1 or WP_035844527.1 or WP_035846833.1 or WP_035846936.1 or WP_051646230.1 | -
FACOAE160: Fatty-acid-CoA thioesterase (hexadecanoate) | H2O + Palmitoyl-CoA (n-C16:0CoA) => CoA + H+ + Hexadecanoate (n-C16:0) | cytosol | 3.1.2.22 | WP_081824892.1 | -
FACOAL161t2pp: Fatty-acid-CoA ligase (hexadecenoate transport via vectoral Co-A coupling) | ATP [cytosol] + CoA [cytosol] + H+ [periplasm] + Hexadecenoate (n-C16:1) [periplasm] => AMP [cytosol] + H+ [cytosol] + Hexadecenoyl-CoA (n-C16:1CoA) [cytosol] + Diphosphate [cytosol] | several | - | WP_035838295.1 or WP_035846936.1 or WP_051646230.1 | -
FACOAE161: Fatty-acid-CoA thioesterase (hexadecenoate) | H2O + Hexadecenoyl-CoA (n-C16:1CoA) => CoA + H+ + Hexadecenoate (n-C16:1) | cytosol | - | WP_081824892.1 | -
FACOAL180t2pp: Fatty-acid-CoA ligase (octadecanoate transport via vectoral Co-A coupling) | ATP [cytosol] + CoA [cytosol] + H+ [periplasm] + Octadecanoate (n-C18:0) [periplasm] => AMP [cytosol] + H+ [cytosol] + Diphosphate [cytosol] + Stearoyl-CoA (n-C18:0CoA) [cytosol] | several | - | WP_035838295.1 or WP_035846936.1 or WP_051646230.1 | -
FACOAE180: Fatty-acid-CoA thioesterase (octadecanoate) | H2O + Stearoyl-CoA (n-C18:0CoA) => CoA + H+ + Octadecanoate (n-C18:0) | cytosol | 3.1.2.2 | WP_081824892.1 | -
FACOAL181t2pp: Fatty-acid-CoA ligase (octadecenoate transport via vectoral Co-A coupling) | ATP [cytosol] + CoA [cytosol] + H+ [periplasm] + Octadecenoate (n-C18:1) [periplasm] => AMP [cytosol] + H+ [cytosol] + Octadecenoyl-CoA (n-C18:1CoA) [cytosol] + Diphosphate [cytosol] | several | - | WP_035838295.1 or WP_035846936.1 or WP_051646230.1 | -
FACOAE181: Fatty-acid-CoA thioesterase (octadecenoate) | H2O + Octadecenoyl-CoA (n-C18:1CoA) => CoA + H+ + Octadecenoate (n-C18:1) | cytosol | - | WP_081824892.1 | -
FACOAL60t2pp: Fatty-acid-CoA ligase (hexanoate transport via vectoral Co-A coupling) | ATP [cytosol] + CoA [cytosol] + H+ [periplasm] + Hexanoate (n-C6:0) [periplasm] => AMP [cytosol] + H+ [cytosol] + Hexanoyl-CoA (n-C6:0CoA) [cytosol] + Diphosphate [cytosol] | several | - | WP_035838295.1 or WP_035844527.1 or WP_035846833.1 or WP_035846936.1 or WP_051646230.1 | -
FACOAE60: Fatty-acid-CoA thioesterase (hexanoate) | H2O + Hexanoyl-CoA (n-C6:0CoA) => CoA + H+ + Hexanoate (n-C6:0) | cytosol | - | WP_081824892.1 | -
FACOAL80t2pp: Fatty-acid-CoA ligase (octanoate transport via vectoral Co-A coupling) | ATP [cytosol] + CoA [cytosol] + H+ [periplasm] + Octanoate (n-C8:0) [periplasm] => AMP [cytosol] + H+ [cytosol] + Octanoyl-CoA (n-C8:0CoA) [cytosol] + Diphosphate [cytosol] | several | - | WP_035838295.1 or WP_035844527.1 or WP_035846833.1 or WP_035846936.1 or WP_051646230.1 | -
FACOAE80: Fatty-acid-CoA thioesterase (octanoate) | H2O + Octanoyl-CoA (n-C8:0CoA) => CoA + H+ + Octanoate (n-C8:0) | cytosol | - | WP_081824892.1 | -
G1PACT: Glucosamine-1-phosphate N-acetyltransferase | Acetyl-CoA + D-Glucosamine 1-phosphate => N-Acetyl-D-glucosamine 1-phosphate + CoA + H+ | cytosol | 2.3.1.157 | WP_092164072.1 | -
UAGDP: UDP-N-acetylglucosamine diphosphorylase | N-Acetyl-D-glucosamine 1-phosphate + H+ + UTP => Diphosphate + UDP-N-acetyl-D-glucosamine | cytosol | 2.7.7.23 | WP_092164072.1 | -
UAGCVT: UDP-N-acetylglucosamine 1-carboxyvinyltransferase | Phosphoenolpyruvate + UDP-N-acetyl-D-glucosamine => Phosphate + UDP-N-acetyl-3-O-(1-carboxyvinyl)-D-glucosamine | cytosol | 2.5.1.7 | WP_092163905.1 | -
UAPGR: UDP-N-acetylenolpyruvoylglucosamine reductase | H+ + NADPH + UDP-N-acetyl-3-O-(1-carboxyvinyl)-D-glucosamine => NADP+ + UDP-N-acetylmuramate | cytosol | 1.3.1.98 | WP_035841976.1 | -
UAMAS: UDP-N-acetylmuramoyl-L-alanine synthetase | L-Alanine + ATP + UDP-N-acetylmuramate => ADP + H+ + Phosphate + UDP-N-acetylmuramoyl-L-alanine | cytosol | 6.3.2.8 | WP_035845699.1 | -
UAMAGS: UDP-N-acetylmuramoyl-L-alanyl-D-glutamate synthetase | ATP + D-Glutamate + UDP-N-acetylmuramoyl-L-alanine => ADP + H+ + Phosphate + UDP-N-acetylmuramoyl-L-alanyl-D-glutamate | cytosol | 6.3.2.9 | WP_035845704.1 | -
UAAGDS: UDP-N-acetylmuramoyl-L-alanyl-D-glutamyl-meso-2,6-diaminopimelate synthetase | Meso-2,6-Diaminoheptanedioate + ATP + UDP-N-acetylmuramoyl-L-alanyl-D-glutamate => ADP + H+ + Phosphate + UDP-N-acetylmuramoyl-L-alanyl-D-gamma-glutamyl-meso-2,6-diaminopimelate | cytosol | 6.3.2.13 | WP_035845711.1 | -
GALUi: UTP-glucose-1-phosphate uridylyltransferase (irreversible) | D-Glucose 1-phosphate + H+ + UTP => Diphosphate + UDPglucose | cytosol | 2.7.7.9 | WP_035845032.1 | -
UDPGD: UDPglucose 6-dehydrogenase | H2O + 2 NAD+ + UDPglucose => 3 H+ + 2 NADH + UDP-D-glucuronate | cytosol | 1.1.1.22 | WP_035845907.1 | -
GF6PTA: Glutamine-fructose-6-phosphate transaminase | D-Fructose 6-phosphate + L-Glutamine => D-Glucosamine 6-phosphate + L-Glutamate | cytosol | 2.6.1.16 | WP_035845770.1 | -
PGAMT: Phosphoglucosamine mutase | D-Glucosamine 1-phosphate <=> D-Glucosamine 6-phosphate | cytosol | 5.4.2.10 | WP_035846209.1 | -
GLUR: Glutamate racemase | D-Glutamate <=> L-Glutamate | cytosol | 5.1.1.3 | WP_035838960.1 | -
MI1PP: Myo-inositol 1-phosphatase | H2O + 1D-myo-Inositol 1-phosphate => Myo-Inositol + Phosphate | cytosol | 3.1.3.25 | WP_035841873.1 or WP_035844623.1 or WP_051645978.1 | -
TDPDRR: DTDP-4-dehydrorhamnose reductase | DTDP-4-dehydro-6-deoxy-L-mannose + H+ + NADPH => DTDP-L-rhamnose + NADP+ | cytosol | 1.1.1.133 | WP_035842946.1 | -
UDCPDP: Undecaprenyl-diphosphatase | H2O + Undecaprenyl diphosphate => H+ + Phosphate + Undecaprenyl phosphate | cytosol | - | WP_035842517.1 or WP_035845645.1 | -
UDCPDPex: Undecaprenyl-diphosphatase (periplasm) | H2O + Undecaprenyl diphosphate => H+ + Phosphate + Undecaprenyl phosphate | extracellular space | - | WP_035842517.1 | -
GDPMNP: GDP-mannose phyrophosphatase | GDP-D-mannose + H2O => GMP + 2 H+ + D-Mannose 1-phosphate | cytosol | 3.6.1.21 | - | -
MAN1PT2: Mannose-1-phosphate guanylyltransferase (GDP) | GDP + H+ + D-Mannose 1-phosphate => GDP-D-mannose + Phosphate | cytosol | 2.7.7.22 | WP_035846156.1 | -